Toll Like Receptor 4 (TLR4) Cascade

Organism: Drosophila melanogaster
Source: Reactome R-DME-166016; GO: toll-like receptor 4 signaling pathway (GO:0034142)

Inferred computationally, by protein orthology, from the curated human pathway; names of forms and residue numbers follow that pathway's proteins.

PMID: 15845500, 15596121, 15588429

Parent pathway: Toll-like Receptor Cascades
Child pathways:
- MyD88:MAL(TIRAP) cascade initiated on plasma membrane
- MyD88-independent TLR4 cascade

Participating genes (sub-pathways included) (40): Atf-2, Atf3, CG42360, CrebB, Damm, Dcp-1, Decay, Dif, Drice, IKKbeta, JIL-1, MAPk-Ak2, Mkk4, Mkp3, Pli, Regnase-1, Rel, RpL40, RpS27A, S6kII, Strica, Tak1, Traf6, Ubi-p5E, Ubi-p63E, Uev1A, ben, bsk, cact, dl, kappaB-Ras, kay, key, lic, p38a, p38b, p38c, pll, puf, rl